9627 (GEMsforTrophicLevels): Formation and hydrolysis of cholesterol esters
Organism: Vulpes vulpes
179 reactions and 4 genes.

1. HMR_3537
   cholesterol-ester plasma pool => 0.0001 cholesterol-ester-10,13,16,19-docosa + 0.0001 cholesterol-ester-10,13,16-docosa + 0.0001 cholesterol-ester-10-hepta + 0.0001 cholesterol-ester-11,14,17-eico + 0.0001 cholesterol-ester-11,14-eicosa + 0.0001 cholesterol-ester-11-docose + 0.0001 cholesterol-ester-11-eico + 0.0001 cholesterol-ester-12,15,18,21-tetracosa + 0.0001 cholesterol-ester-13,16,19-doco + 0.0001 cholesterol-ester-13,16-docosa + 0.0001 cholesterol-ester-13-docose + 0.0001 cholesterol-ester-13-eicose + 0.0001 cholesterol-ester-13-octade + 0.0001 cholesterol-ester-15-tetra + 0.0041 cholesterol-ester-4,7,10,13,16,19-doco + 0.0001 cholesterol-ester-4,7,10,13,16-docosa + 0.0071 cholesterol-ester-5,8,11,14,17-eico + 0.0001 cholesterol-ester-5,8,11-eico + 0.0001 cholesterol-ester-5-tetra + 0.0001 cholesterol-ester-6,9,12,15,18,21-tetra + 0.0001 cholesterol-ester-6,9,12,15,18-tetraco + 0.0001 cholesterol-ester-6,9,12,15-octa + 0.0001 cholesterol-ester-6,9-octa + 0.0001 cholesterol-ester-7,10,13,16,19-docosa + 0.0001 cholesterol-ester-7,10,13,16-docosa + 0.0406 cholesterol-ester-7-hexa + 0.0001 cholesterol-ester-7-octade + 0.0001 cholesterol-ester-7-tetrade + 0.0001 cholesterol-ester-8,11,14,17-eico + 0.0001 cholesterol-ester-8,11-eico + 0.0001 cholesterol-ester-9,12,15,18,21-tetra + 0.0001 cholesterol-ester-9,12,15,18-tetraco + 0.0001 cholesterol-ester-9-eicose + 0.0001 cholesterol-ester-9-heptade + 0.0001 cholesterol-ester-9-octa + 0.0001 cholesterol-ester-9-tetrade + 0.0518 cholesterol-ester-arach + 0.0001 cholesterol-ester-cis-vac + 0.005 cholesterol-ester-dihomo-gamma + 0.0001 cholesterol-ester-docosa + 0.0001 cholesterol-ester-eico + 0.0001 cholesterol-ester-gamma-lin + 0.0001 cholesterol-ester-heneico + 0.0001 cholesterol-ester-hepta + 0.0001 cholesterol-ester-hexacosa + 0.0001 cholesterol-ester-hexecose + 0.0001 cholesterol-ester-laur + 0.5254 cholesterol-ester-lin + 0.0061 cholesterol-ester-linolen + 0.0081 cholesterol-ester-myrist + 0.0001 cholesterol-ester-nanode + 0.1958 cholesterol-ester-ol + 0.138 cholesterol-ester-palm + 0.0001 cholesterol-ester-palmn + 0.0001 cholesterol-ester-penta + 0.0132 cholesterol-ester-stea + 0.0001 cholesterol-ester-tetraco + 0.0001 cholesterol-ester-trico + 0.0001 cholesterol-ester-tridec  (lysosome)

2. HMR_3584, EC 3.1.1.13
   cholesterol-ester-10,13,16,19-docosa + H2O => 10,13,16,19-docosatetraenoic acid + cholesterol + H+  (lysosome)
   Genes: LIPA or CEL

3. HMR_3596, EC 3.1.1.13
   cholesterol-ester-10,13,16-docosa + H2O => 10,13,16-docosatriynoic acid + cholesterol + H+  (lysosome)
   Genes: LIPA or CEL

4. HMR_3549, EC 3.1.1.13
   cholesterol-ester-10-hepta + H2O => (10Z)-heptadecenoic acid + cholesterol + H+  (lysosome)
   Genes: LIPA or CEL

5. HMR_3582, EC 3.1.1.13
   cholesterol-ester-11,14,17-eico + H2O => (11Z,14Z,17Z)-eicosatrienoic acid + cholesterol + H+  (lysosome)
   Genes: LIPA or CEL

6. HMR_3594, EC 3.1.1.13
   cholesterol-ester-11,14-eicosa + H2O => (11Z,14Z)-eicosadienoic acid + cholesterol + H+  (lysosome)
   Genes: LIPA or CEL

7. HMR_3568, EC 3.1.1.13
   cholesterol-ester-11-docose + H2O => cholesterol + cis-cetoleic acid + H+  (lysosome)
   Genes: LIPA or CEL

8. HMR_3561, EC 3.1.1.13
   cholesterol-ester-11-eico + H2O => cholesterol + cis-gondoic acid + H+  (lysosome)
   Genes: LIPA or CEL

9. HMR_3585, EC 3.1.1.13
   cholesterol-ester-12,15,18,21-tetracosa + H2O => 12,15,18,21-tetracosatetraenoic acid + cholesterol + H+  (lysosome)
   Genes: LIPA or CEL

10. HMR_3583, EC 3.1.1.13
   cholesterol-ester-13,16,19-doco + H2O => 13,16,19-docosatrienoic acid + cholesterol + H+  (lysosome)
   Genes: LIPA or CEL

11. HMR_3595, EC 3.1.1.13
   cholesterol-ester-13,16-docosa + H2O => (13Z,16Z)-docosadienoic acid + cholesterol + H+  (lysosome)
   Genes: LIPA or CEL

12. HMR_3567, EC 3.1.1.13
   cholesterol-ester-13-docose + H2O => cholesterol + cis-erucic acid + H+  (lysosome)
   Genes: LIPA or CEL

13. HMR_3560, EC 3.1.1.13
   cholesterol-ester-13-eicose + H2O => (13Z)-eicosenoic acid + cholesterol + H+  (lysosome)
   Genes: LIPA or CEL

14. HMR_3553, EC 3.1.1.13
   cholesterol-ester-13-octade + H2O => (13Z)-octadecenoic acid + cholesterol + H+  (lysosome)
   Genes: LIPA or CEL

15. HMR_3571, EC 3.1.1.13
   cholesterol-ester-15-tetra + H2O => cholesterol + H+ + nervonic acid  (lysosome)
   Genes: LIPA or CEL

16. HMR_3581, EC 3.1.1.13
   cholesterol-ester-4,7,10,13,16,19-doco + H2O => cholesterol + DHA + H+  (lysosome)
   Genes: LIPA or CEL

17. HMR_3593, EC 3.1.1.13
   cholesterol-ester-4,7,10,13,16-docosa + H2O => (4Z,7Z,10Z,13Z,16Z)-DPA + cholesterol + H+  (lysosome)
   Genes: LIPA or CEL

18. HMR_3577, EC 3.1.1.13
   cholesterol-ester-5,8,11,14,17-eico + H2O => cholesterol + EPA + H+  (lysosome)
   Genes: LIPA or CEL

19. HMR_3564, EC 3.1.1.13
   cholesterol-ester-5,8,11-eico + H2O => cholesterol + H+ + mead acid  (lysosome)
   Genes: LIPA or CEL

20. HMR_3543, EC 3.1.1.13
   cholesterol-ester-5-tetra + H2O => cholesterol + H+ + physeteric acid  (lysosome)
   Genes: LIPA or CEL

21. HMR_3580, EC 3.1.1.13
   cholesterol-ester-6,9,12,15,18,21-tetra + H2O => (6Z,9Z,12Z,15Z,18Z,21Z)-THA + cholesterol + H+  (lysosome)
   Genes: LIPA or CEL

22. HMR_3592, EC 3.1.1.13
   cholesterol-ester-6,9,12,15,18-tetraco + H2O => (6Z,9Z,12Z,15Z,18Z)-TPA + cholesterol + H+  (lysosome)
   Genes: LIPA or CEL

23. HMR_3575, EC 3.1.1.13
   cholesterol-ester-6,9,12,15-octa + H2O => cholesterol + H+ + stearidonic acid  (lysosome)
   Genes: LIPA or CEL

24. HMR_3557, EC 3.1.1.13
   cholesterol-ester-6,9-octa + H2O => (6Z,9Z)-octadecadienoic acid + cholesterol + H+  (lysosome)
   Genes: LIPA or CEL

25. HMR_3578, EC 3.1.1.13
   cholesterol-ester-7,10,13,16,19-docosa + H2O => cholesterol + DPA + H+  (lysosome)
   Genes: LIPA or CEL

26. HMR_3590, EC 3.1.1.13
   cholesterol-ester-7,10,13,16-docosa + H2O => adrenic acid + cholesterol + H+  (lysosome)
   Genes: LIPA or CEL

27. HMR_3546, EC 3.1.1.13
   cholesterol-ester-7-hexa + H2O => 7-palmitoleic acid + cholesterol + H+  (lysosome)
   Genes: LIPA or CEL

28. HMR_3556, EC 3.1.1.13
   cholesterol-ester-7-octade + H2O => (7Z)-octadecenoic acid + cholesterol + H+  (lysosome)
   Genes: LIPA or CEL

29. HMR_3542, EC 3.1.1.13
   cholesterol-ester-7-tetrade + H2O => (7Z)-tetradecenoic acid + cholesterol + H+  (lysosome)
   Genes: LIPA or CEL

30. HMR_3576, EC 3.1.1.13
   cholesterol-ester-8,11,14,17-eico + H2O => cholesterol + H+ + omega-3-arachidonic acid  (lysosome)
   Genes: LIPA or CEL

31. HMR_3563, EC 3.1.1.13
   cholesterol-ester-8,11-eico + H2O => 8,11-eicosadienoic acid + cholesterol + H+  (lysosome)
   Genes: LIPA or CEL

32. HMR_3579, EC 3.1.1.13
   cholesterol-ester-9,12,15,18,21-tetra + H2O => (9Z,12Z,15Z,18Z,21Z)-TPA + cholesterol + H+  (lysosome)
   Genes: LIPA or CEL

33. HMR_3591, EC 3.1.1.13
   cholesterol-ester-9,12,15,18-tetraco + H2O => (9Z,12Z,15Z,18Z)-TTA + cholesterol + H+  (lysosome)
   Genes: LIPA or CEL

34. HMR_3562, EC 3.1.1.13
   cholesterol-ester-9-eicose + H2O => 9-eicosenoic acid + cholesterol + H+  (lysosome)
   Genes: LIPA or CEL

35. HMR_3550, EC 3.1.1.13
   cholesterol-ester-9-heptade + H2O => 9-heptadecylenic acid + cholesterol + H+  (lysosome)
   Genes: LIPA or CEL

36. HMR_3555, EC 3.1.1.13
   cholesterol-ester-9-octa + H2O => cholesterol + elaidate + H+  (lysosome)
   Genes: LIPA or CEL

37. HMR_3541, EC 3.1.1.13
   cholesterol-ester-9-tetrade + H2O => (9E)-tetradecenoic acid + cholesterol + H+  (lysosome)
   Genes: LIPA or CEL

38. HMR_3589, EC 3.1.1.13
   cholesterol-ester-arach + H2O => arachidonate + cholesterol + H+  (lysosome)
   Genes: LIPA or CEL
   Evidence: PMID 11230747, 8112342

39. HMR_3554, EC 3.1.1.13
   cholesterol-ester-cis-vac + H2O => cholesterol + cis-vaccenic acid + H+  (lysosome)
   Genes: LIPA or CEL

40. HMR_3588, EC 3.1.1.13
   cholesterol-ester-dihomo-gamma + H2O => cholesterol + dihomo-gamma-linolenate + H+  (lysosome)
   Genes: LIPA or CEL

41. HMR_3566, EC 3.1.1.13
   cholesterol-ester-docosa + H2O => behenic acid + cholesterol + H+  (lysosome)
   Genes: LIPA or CEL

42. HMR_3559, EC 3.1.1.13
   cholesterol-ester-eico + H2O => cholesterol + eicosanoate + H+  (lysosome)
   Genes: LIPA or CEL

43. HMR_3587, EC 3.1.1.13
   cholesterol-ester-gamma-lin + H2O => cholesterol + gamma-linolenate + H+  (lysosome)
   Genes: LIPA or CEL

44. HMR_3565, EC 3.1.1.13
   cholesterol-ester-heneico + H2O => cholesterol + H+ + henicosanoic acid  (lysosome)
   Genes: LIPA or CEL

45. HMR_3548, EC 3.1.1.13
   cholesterol-ester-hepta + H2O => cholesterol + H+ + margaric acid  (lysosome)
   Genes: LIPA or CEL

46. HMR_3572, EC 3.1.1.13
   cholesterol-ester-hexacosa + H2O => cerotic acid + cholesterol + H+  (lysosome)
   Genes: LIPA or CEL

47. HMR_3573, EC 3.1.1.13
   cholesterol-ester-hexecose + H2O => cholesterol + H+ + ximenic acid  (lysosome)
   Genes: LIPA or CEL

48. HMR_3538, EC 3.1.1.13
   cholesterol-ester-laur + H2O => cholesterol + H+ + lauric acid  (lysosome)
   Genes: LIPA or CEL

49. HMR_3586, EC 3.1.1.13
   cholesterol-ester-lin + H2O => cholesterol + H+ + linoleate  (lysosome)
   Genes: LIPA or CEL
   Evidence: PMID 11230747, 8112342

50. HMR_3574, EC 3.1.1.13
   cholesterol-ester-linolen + H2O => cholesterol + H+ + linolenate  (lysosome)
   Genes: LIPA or CEL

51. HMR_3540, EC 3.1.1.13
   cholesterol-ester-myrist + H2O => cholesterol + H+ + myristic acid  (lysosome)
   Genes: LIPA or CEL

52. HMR_3622
   cholesterol-ester plasma pool <=> 0.0001 cholesterol-ester-10,13,16,19-docosa + 0.0001 cholesterol-ester-10,13,16-docosa + 0.0001 cholesterol-ester-10-hepta + 0.0001 cholesterol-ester-11,14,17-eico + 0.0001 cholesterol-ester-11,14-eicosa + 0.0001 cholesterol-ester-11-docose + 0.0001 cholesterol-ester-11-eico + 0.0001 cholesterol-ester-12,15,18,21-tetracosa + 0.0001 cholesterol-ester-13,16,19-doco + 0.0001 cholesterol-ester-13,16-docosa + 0.0001 cholesterol-ester-13-docose + 0.0001 cholesterol-ester-13-eicose + 0.0001 cholesterol-ester-13-octade + 0.0001 cholesterol-ester-15-tetra + 0.0041 cholesterol-ester-4,7,10,13,16,19-doco + 0.0001 cholesterol-ester-4,7,10,13,16-docosa + 0.0071 cholesterol-ester-5,8,11,14,17-eico + 0.0001 cholesterol-ester-5,8,11-eico + 0.0001 cholesterol-ester-5-tetra + 0.0001 cholesterol-ester-6,9,12,15,18,21-tetra + 0.0001 cholesterol-ester-6,9,12,15,18-tetraco + 0.0001 cholesterol-ester-6,9,12,15-octa + 0.0001 cholesterol-ester-6,9-octa + 0.0001 cholesterol-ester-7,10,13,16,19-docosa + 0.0001 cholesterol-ester-7,10,13,16-docosa + 0.0406 cholesterol-ester-7-hexa + 0.0001 cholesterol-ester-7-octade + 0.0001 cholesterol-ester-7-tetrade + 0.0001 cholesterol-ester-8,11,14,17-eico + 0.0001 cholesterol-ester-8,11-eico + 0.0001 cholesterol-ester-9,12,15,18,21-tetra + 0.0001 cholesterol-ester-9,12,15,18-tetraco + 0.0001 cholesterol-ester-9-eicose + 0.0001 cholesterol-ester-9-heptade + 0.0001 cholesterol-ester-9-octa + 0.0001 cholesterol-ester-9-tetrade + 0.0518 cholesterol-ester-arach + 0.0001 cholesterol-ester-cis-vac + 0.005 cholesterol-ester-dihomo-gamma + 0.0001 cholesterol-ester-docosa + 0.0001 cholesterol-ester-eico + 0.0001 cholesterol-ester-gamma-lin + 0.0001 cholesterol-ester-heneico + 0.0001 cholesterol-ester-hepta + 0.0001 cholesterol-ester-hexacosa + 0.0001 cholesterol-ester-hexecose + 0.0001 cholesterol-ester-laur + 0.5254 cholesterol-ester-lin + 0.0061 cholesterol-ester-linolen + 0.0081 cholesterol-ester-myrist + 0.0001 cholesterol-ester-nanode + 0.1958 cholesterol-ester-ol + 0.138 cholesterol-ester-palm + 0.0001 cholesterol-ester-palmn + 0.0001 cholesterol-ester-penta + 0.0132 cholesterol-ester-stea + 0.0001 cholesterol-ester-tetraco + 0.0001 cholesterol-ester-trico + 0.0001 cholesterol-ester-tridec  (endoplasmic reticulum)

53. HMR_3730, EC 3.1.1.13
   cholesterol-ester-10,13,16,19-docosa + H2O => 10,13,16,19-docosatetraenoic acid + cholesterol + H+  (endoplasmic reticulum)
   Genes: LIPA or CEL

54. Acyl Coenzyme A:Cholesterol O-Acyltransferase (HMR_3625), EC 2.3.1.26
   cholesterol + lauroyl-CoA => cholesterol-ester-laur + CoA  (endoplasmic reticulum)
   Genes: SOAT1 or SOAT2

55. Steryl-Ester Acylhydrolase (HMR_3684), EC 3.1.1.13
   cholesterol-ester-laur + H2O => cholesterol + H+ + lauric acid  (endoplasmic reticulum)
   Genes: LIPA or CEL

56. Acyl Coenzyme A:Cholesterol O-Acyltransferase (HMR_3626), EC 2.3.1.26
   cholesterol + tridecanoyl-CoA => cholesterol-ester-tridec + CoA  (endoplasmic reticulum)
   Genes: SOAT1 or SOAT2

57. Steryl-Ester Acylhydrolase (HMR_3685), EC 3.1.1.13
   cholesterol-ester-tridec + H2O => cholesterol + H+ + tridecylic acid  (endoplasmic reticulum)
   Genes: LIPA or CEL

58. Acyl Coenzyme A:Cholesterol O-Acyltransferase (HMR_3627), EC 2.3.1.26
   cholesterol + myristoyl-CoA => cholesterol-ester-myrist + CoA  (endoplasmic reticulum)
   Genes: SOAT1 or SOAT2

59. Steryl-Ester Acylhydrolase (HMR_3686), EC 3.1.1.13
   cholesterol-ester-myrist + H2O => cholesterol + H+ + myristic acid  (endoplasmic reticulum)
   Genes: LIPA or CEL

60. Acyl Coenzyme A:Cholesterol O-Acyltransferase (HMR_3628), EC 2.3.1.26
   (9E)-tetradecenoyl-CoA + cholesterol => cholesterol-ester-9-tetrade + CoA  (endoplasmic reticulum)
   Genes: SOAT1 or SOAT2

61. Steryl-Ester Acylhydrolase (HMR_3687), EC 3.1.1.13
   cholesterol-ester-9-tetrade + H2O => (9E)-tetradecenoic acid + cholesterol + H+  (endoplasmic reticulum)
   Genes: LIPA or CEL

62. Acyl Coenzyme A:Cholesterol O-Acyltransferase (HMR_3629), EC 2.3.1.26
   (7Z)-tetradecenoyl-CoA + cholesterol => cholesterol-ester-7-tetrade + CoA  (endoplasmic reticulum)
   Genes: SOAT1 or SOAT2

63. Steryl-Ester Acylhydrolase (HMR_3688), EC 3.1.1.13
   cholesterol-ester-7-tetrade + H2O => (7Z)-tetradecenoic acid + cholesterol + H+  (endoplasmic reticulum)
   Genes: LIPA or CEL

64. Acyl Coenzyme A:Cholesterol O-Acyltransferase (HMR_3630), EC 2.3.1.26
   5-tetradecenoyl-CoA + cholesterol => cholesterol-ester-5-tetra + CoA  (endoplasmic reticulum)
   Genes: SOAT1 or SOAT2

65. Steryl-Ester Acylhydrolase (HMR_3689), EC 3.1.1.13
   cholesterol-ester-5-tetra + H2O => cholesterol + H+ + physeteric acid  (endoplasmic reticulum)
   Genes: LIPA or CEL

66. Acyl Coenzyme A:Cholesterol O-Acyltransferase (HMR_3631), EC 2.3.1.26
   cholesterol + pentadecanoyl-CoA => cholesterol-ester-penta + CoA  (endoplasmic reticulum)
   Genes: SOAT1 or SOAT2

67. Steryl-Ester Acylhydrolase (HMR_3690), EC 3.1.1.13
   cholesterol-ester-penta + H2O => cholesterol + H+ + pentadecylic acid  (endoplasmic reticulum)
   Genes: LIPA or CEL

68. HMR_3632, EC 2.3.1.26
   cholesterol + palmitoyl-CoA => cholesterol-ester-palm + CoA  (endoplasmic reticulum)
   Genes: SOAT1 or SOAT2
   Evidence: PMID 2760547, 7822296, 9242919

69. HMR_3691, EC 3.1.1.13
   cholesterol-ester-palm + H2O => cholesterol + H+ + palmitate  (endoplasmic reticulum)
   Genes: LIPA or CEL
   Evidence: PMID 11230747, 8112342

70. Acyl Coenzyme A:Cholesterol O-Acyltransferase (HMR_3633), EC 2.3.1.26
   7-hexadecenoyl-CoA + cholesterol => cholesterol-ester-7-hexa + CoA  (endoplasmic reticulum)
   Genes: SOAT1 or SOAT2

71. Steryl-Ester Acylhydrolase (HMR_3692), EC 3.1.1.13
   cholesterol-ester-7-hexa + H2O => 7-palmitoleic acid + cholesterol + H+  (endoplasmic reticulum)
   Genes: LIPA or CEL

72. HMR_3634, EC 2.3.1.26
   cholesterol + palmitoleoyl-CoA => cholesterol-ester-palmn + CoA  (endoplasmic reticulum)
   Genes: SOAT1 or SOAT2
   Evidence: PMID 2760547, 7822296, 9242919

73. HMR_3693, EC 3.1.1.13
   cholesterol-ester-palmn + H2O => cholesterol + H+ + palmitolate  (endoplasmic reticulum)
   Genes: LIPA or CEL
   Evidence: PMID 11230747, 8112342

74. Acyl Coenzyme A:Cholesterol O-Acyltransferase (HMR_3635), EC 2.3.1.26
   cholesterol + heptadecanoyl-CoA => cholesterol-ester-hepta + CoA  (endoplasmic reticulum)
   Genes: SOAT1 or SOAT2

75. Steryl-Ester Acylhydrolase (HMR_3694), EC 3.1.1.13
   cholesterol-ester-hepta + H2O => cholesterol + H+ + margaric acid  (endoplasmic reticulum)
   Genes: LIPA or CEL

76. Acyl Coenzyme A:Cholesterol O-Acyltransferase (HMR_3636), EC 2.3.1.26
   (10Z)-heptadecenoyl-CoA + cholesterol => cholesterol-ester-10-hepta + CoA  (endoplasmic reticulum)
   Genes: SOAT1 or SOAT2

77. Steryl-Ester Acylhydrolase (HMR_3695), EC 3.1.1.13
   cholesterol-ester-10-hepta + H2O => (10Z)-heptadecenoic acid + cholesterol + H+  (endoplasmic reticulum)
   Genes: LIPA or CEL

78. Acyl Coenzyme A:Cholesterol O-Acyltransferase (HMR_3637), EC 2.3.1.26
   9-heptadecenoyl-CoA + cholesterol => cholesterol-ester-9-heptade + CoA  (endoplasmic reticulum)
   Genes: SOAT1 or SOAT2

79. Steryl-Ester Acylhydrolase (HMR_3696), EC 3.1.1.13
   cholesterol-ester-9-heptade + H2O => 9-heptadecylenic acid + cholesterol + H+  (endoplasmic reticulum)
   Genes: LIPA or CEL

80. HMR_3638, EC 2.3.1.26
   cholesterol + stearoyl-CoA => cholesterol-ester-stea + CoA  (endoplasmic reticulum)
   Genes: SOAT1 or SOAT2
   Evidence: PMID 2760547, 7822296, 9242919

81. HMR_3697, EC 3.1.1.13
   cholesterol-ester-stea + H2O => cholesterol + H+ + stearate  (endoplasmic reticulum)
   Genes: LIPA or CEL
   Evidence: PMID 11230747, 8112342

82. Acyl Coenzyme A:Cholesterol O-Acyltransferase (HMR_3639), EC 2.3.1.26
   (13Z)-octadecenoyl-CoA + cholesterol => cholesterol-ester-13-octade + CoA  (endoplasmic reticulum)
   Genes: SOAT1 or SOAT2

83. Steryl-Ester Acylhydrolase (HMR_3698), EC 3.1.1.13
   cholesterol-ester-13-octade + H2O => (13Z)-octadecenoic acid + cholesterol + H+  (endoplasmic reticulum)
   Genes: LIPA or CEL

84. Acyl Coenzyme A:Cholesterol O-Acyltransferase (HMR_3640), EC 2.3.1.26
   cholesterol + cis-vaccenoyl-CoA => cholesterol-ester-cis-vac + CoA  (endoplasmic reticulum)
   Genes: SOAT1 or SOAT2

85. Steryl-Ester Acylhydrolase (HMR_3699), EC 3.1.1.13
   cholesterol-ester-cis-vac + H2O => cholesterol + cis-vaccenic acid + H+  (endoplasmic reticulum)
   Genes: LIPA or CEL

86. HMR_3641, EC 2.3.1.26
   cholesterol + oleoyl-CoA => cholesterol-ester-ol + CoA  (endoplasmic reticulum)
   Genes: SOAT1 or SOAT2
   Evidence: PMID 2760547, 7822296, 9242919

87. HMR_3700, EC 3.1.1.13
   cholesterol-ester-ol + H2O => cholesterol + H+ + oleate  (endoplasmic reticulum)
   Genes: LIPA or CEL
   Evidence: PMID 11230747, 8112342

88. Acyl Coenzyme A:Cholesterol O-Acyltransferase (HMR_3642), EC 2.3.1.26
   (9E)-octadecenoyl-CoA + cholesterol => cholesterol-ester-9-octa + CoA  (endoplasmic reticulum)
   Genes: SOAT1 or SOAT2

89. Steryl-Ester Acylhydrolase (HMR_3701), EC 3.1.1.13
   cholesterol-ester-9-octa + H2O => cholesterol + elaidate + H+  (endoplasmic reticulum)
   Genes: LIPA or CEL

90. HMR_3643, EC 2.3.1.26
   (7Z)-octadecenoyl-CoA + cholesterol => cholesterol-ester-7-octade + CoA  (endoplasmic reticulum)
   Genes: SOAT1 or SOAT2

91. HMR_3702, EC 3.1.1.13
   cholesterol-ester-7-octade + H2O => (7Z)-octadecenoic acid + cholesterol + H+  (endoplasmic reticulum)
   Genes: LIPA or CEL

92. Acyl Coenzyme A:Cholesterol O-Acyltransferase (HMR_3644), EC 2.3.1.26
   (6Z,9Z)-octadecadienoyl-CoA + cholesterol => cholesterol-ester-6,9-octa + CoA  (endoplasmic reticulum)
   Genes: SOAT1 or SOAT2

93. Steryl-Ester Acylhydrolase (HMR_3703), EC 3.1.1.13
   cholesterol-ester-6,9-octa + H2O => (6Z,9Z)-octadecadienoic acid + cholesterol + H+  (endoplasmic reticulum)
   Genes: LIPA or CEL

94. Acyl Coenzyme A:Cholesterol O-Acyltransferase (HMR_3645), EC 2.3.1.26
   cholesterol + nonadecanoyl-CoA => cholesterol-ester-nanode + CoA  (endoplasmic reticulum)
   Genes: SOAT1 or SOAT2

95. Steryl-Ester Acylhydrolase (HMR_3704), EC 3.1.1.13
   cholesterol-ester-nanode + H2O => cholesterol + H+ + nonadecylic acid  (endoplasmic reticulum)
   Genes: LIPA or CEL

96. Acyl Coenzyme A:Cholesterol O-Acyltransferase (HMR_3646), EC 2.3.1.26
   cholesterol + eicosanoyl-CoA => cholesterol-ester-eico + CoA  (endoplasmic reticulum)
   Genes: SOAT1 or SOAT2

97. Steryl-Ester Acylhydrolase (HMR_3705), EC 3.1.1.13
   cholesterol-ester-eico + H2O => cholesterol + eicosanoate + H+  (endoplasmic reticulum)
   Genes: LIPA or CEL

98. Acyl Coenzyme A:Cholesterol O-Acyltransferase (HMR_3647), EC 2.3.1.26
   (13Z)-eicosenoyl-CoA + cholesterol => cholesterol-ester-13-eicose + CoA  (endoplasmic reticulum)
   Genes: SOAT1 or SOAT2

99. Steryl-Ester Acylhydrolase (HMR_3706), EC 3.1.1.13
   cholesterol-ester-13-eicose + H2O => (13Z)-eicosenoic acid + cholesterol + H+  (endoplasmic reticulum)
   Genes: LIPA or CEL

100. Acyl Coenzyme A:Cholesterol O-Acyltransferase (HMR_3648), EC 2.3.1.26
   (11Z)-eicosenoyl-CoA + cholesterol => cholesterol-ester-11-eico + CoA  (endoplasmic reticulum)
   Genes: SOAT1 or SOAT2

101. Steryl-Ester Acylhydrolase (HMR_3707), EC 3.1.1.13
   cholesterol-ester-11-eico + H2O => cholesterol + cis-gondoic acid + H+  (endoplasmic reticulum)
   Genes: LIPA or CEL

102. Acyl Coenzyme A:Cholesterol O-Acyltransferase (HMR_3649), EC 2.3.1.26
   9-eicosenoyl-CoA + cholesterol => cholesterol-ester-9-eicose + CoA  (endoplasmic reticulum)
   Genes: SOAT1 or SOAT2

103. Steryl-Ester Acylhydrolase (HMR_3708), EC 3.1.1.13
   cholesterol-ester-9-eicose + H2O => 9-eicosenoic acid + cholesterol + H+  (endoplasmic reticulum)
   Genes: LIPA or CEL

104. Acyl Coenzyme A:Cholesterol O-Acyltransferase (HMR_3650), EC 2.3.1.26
   (8Z,11Z)-eicosadienoyl-CoA + cholesterol => cholesterol-ester-8,11-eico + CoA  (endoplasmic reticulum)
   Genes: SOAT1 or SOAT2

105. Steryl-Ester Acylhydrolase (HMR_3709), EC 3.1.1.13
   cholesterol-ester-8,11-eico + H2O => 8,11-eicosadienoic acid + cholesterol + H+  (endoplasmic reticulum)
   Genes: LIPA or CEL

106. Acyl Coenzyme A:Cholesterol O-Acyltransferase (HMR_3651), EC 2.3.1.26
   (5Z,8Z,11Z)-eicosatrienoyl-CoA + cholesterol => cholesterol-ester-5,8,11-eico + CoA  (endoplasmic reticulum)
   Genes: SOAT1 or SOAT2

107. Steryl-Ester Acylhydrolase (HMR_3710), EC 3.1.1.13
   cholesterol-ester-5,8,11-eico + H2O => cholesterol + H+ + mead acid  (endoplasmic reticulum)
   Genes: LIPA or CEL

108. Acyl Coenzyme A:Cholesterol O-Acyltransferase (HMR_3652), EC 2.3.1.26
   cholesterol + heneicosanoyl-CoA => cholesterol-ester-heneico + CoA  (endoplasmic reticulum)
   Genes: SOAT1 or SOAT2

109. Steryl-Ester Acylhydrolase (HMR_3711), EC 3.1.1.13
   cholesterol-ester-heneico + H2O => cholesterol + H+ + henicosanoic acid  (endoplasmic reticulum)
   Genes: LIPA or CEL

110. Acyl Coenzyme A:Cholesterol O-Acyltransferase (HMR_3653), EC 2.3.1.26
   cholesterol + docosanoyl-CoA => cholesterol-ester-docosa + CoA  (endoplasmic reticulum)
   Genes: SOAT1 or SOAT2

111. Steryl-Ester Acylhydrolase (HMR_3712), EC 3.1.1.13
   cholesterol-ester-docosa + H2O => behenic acid + cholesterol + H+  (endoplasmic reticulum)
   Genes: LIPA or CEL

112. Acyl Coenzyme A:Cholesterol O-Acyltransferase (HMR_3654), EC 2.3.1.26
   (13Z)-docosenoyl-CoA + cholesterol => cholesterol-ester-13-docose + CoA  (endoplasmic reticulum)
   Genes: SOAT1 or SOAT2

113. Steryl-Ester Acylhydrolase (HMR_3713), EC 3.1.1.13
   cholesterol-ester-13-docose + H2O => cholesterol + cis-erucic acid + H+  (endoplasmic reticulum)
   Genes: LIPA or CEL

114. Acyl Coenzyme A:Cholesterol O-Acyltransferase (HMR_3655), EC 2.3.1.26
   (11Z)-docosenoyl-CoA + cholesterol => cholesterol-ester-11-docose + CoA  (endoplasmic reticulum)
   Genes: SOAT1 or SOAT2

115. Steryl-Ester Acylhydrolase (HMR_3714), EC 3.1.1.13
   cholesterol-ester-11-docose + H2O => cholesterol + cis-cetoleic acid + H+  (endoplasmic reticulum)
   Genes: LIPA or CEL

116. Acyl Coenzyme A:Cholesterol O-Acyltransferase (HMR_3656), EC 2.3.1.26
   cholesterol + tricosanoyl-CoA => cholesterol-ester-trico + CoA  (endoplasmic reticulum)
   Genes: SOAT1 or SOAT2

117. Steryl-Ester Acylhydrolase (HMR_3715), EC 3.1.1.13
   cholesterol-ester-trico + H2O => cholesterol + H+ + tricosanoic acid  (endoplasmic reticulum)
   Genes: LIPA or CEL

118. Acyl Coenzyme A:Cholesterol O-Acyltransferase (HMR_3657), EC 2.3.1.26
   cholesterol + tetracosanoyl-CoA => cholesterol-ester-tetraco + CoA  (endoplasmic reticulum)
   Genes: SOAT1 or SOAT2

119. Steryl-Ester Acylhydrolase (HMR_3716), EC 3.1.1.13
   cholesterol-ester-tetraco + H2O => cholesterol + H+ + lignocerate  (endoplasmic reticulum)
   Genes: LIPA or CEL

120. Acyl Coenzyme A:Cholesterol O-Acyltransferase (HMR_3658), EC 2.3.1.26
   (15Z)-tetracosenoyl-CoA + cholesterol => cholesterol-ester-15-tetra + CoA  (endoplasmic reticulum)
   Genes: SOAT1 or SOAT2

121. Steryl-Ester Acylhydrolase (HMR_3717), EC 3.1.1.13
   cholesterol-ester-15-tetra + H2O => cholesterol + H+ + nervonic acid  (endoplasmic reticulum)
   Genes: LIPA or CEL

122. Acyl Coenzyme A:Cholesterol O-Acyltransferase (HMR_3659), EC 2.3.1.26
   cholesterol + hexacosanoyl-CoA => cholesterol-ester-hexacosa + CoA  (endoplasmic reticulum)
   Genes: SOAT1 or SOAT2

123. Steryl-Ester Acylhydrolase (HMR_3718), EC 3.1.1.13
   cholesterol-ester-hexacosa + H2O => cerotic acid + cholesterol + H+  (endoplasmic reticulum)
   Genes: LIPA or CEL

124. Acyl Coenzyme A:Cholesterol O-Acyltransferase (HMR_3660), EC 2.3.1.26
   cholesterol + hexacosenoyl-CoA => cholesterol-ester-hexecose + CoA  (endoplasmic reticulum)
   Genes: SOAT1 or SOAT2

125. Steryl-Ester Acylhydrolase (HMR_3719), EC 3.1.1.13
   cholesterol-ester-hexecose + H2O => cholesterol + H+ + ximenic acid  (endoplasmic reticulum)
   Genes: LIPA or CEL

126. HMR_3661, EC 2.3.1.26
   cholesterol + linolenoyl-CoA => cholesterol-ester-linolen + CoA  (endoplasmic reticulum)
   Genes: SOAT1 or SOAT2
   Evidence: PMID 2760547, 7822296, 9242919

127. HMR_3720, EC 3.1.1.13
   cholesterol-ester-linolen + H2O => cholesterol + H+ + linolenate  (endoplasmic reticulum)
   Genes: LIPA or CEL
   Evidence: PMID 11230747, 8112342

128. Acyl Coenzyme A:Cholesterol O-Acyltransferase (HMR_3662), EC 2.3.1.26
   (6Z,9Z,12Z,15Z)-octadecatetraenoyl-CoA + cholesterol => cholesterol-ester-6,9,12,15-octa + CoA  (endoplasmic reticulum)
   Genes: SOAT1 or SOAT2

129. Steryl-Ester Acylhydrolase (HMR_3721), EC 3.1.1.13
   cholesterol-ester-6,9,12,15-octa + H2O => cholesterol + H+ + stearidonic acid  (endoplasmic reticulum)
   Genes: LIPA or CEL

130. Acyl Coenzyme A:Cholesterol O-Acyltransferase (HMR_3663), EC 2.3.1.26
   (8Z,11Z,14Z,17Z)-eicosatetraenoyl-CoA + cholesterol => cholesterol-ester-8,11,14,17-eico + CoA  (endoplasmic reticulum)
   Genes: SOAT1 or SOAT2

131. Steryl-Ester Acylhydrolase (HMR_3722), EC 3.1.1.13
   cholesterol-ester-8,11,14,17-eico + H2O => cholesterol + H+ + omega-3-arachidonic acid  (endoplasmic reticulum)
   Genes: LIPA or CEL

132. Acyl Coenzyme A:Cholesterol O-Acyltransferase (HMR_3664), EC 2.3.1.26
   (5Z,8Z,11Z,14Z,17Z)-eicosapentaenoyl-CoA + cholesterol => cholesterol-ester-5,8,11,14,17-eico + CoA  (endoplasmic reticulum)
   Genes: SOAT1 or SOAT2

133. Steryl-Ester Acylhydrolase (HMR_3723), EC 3.1.1.13
   cholesterol-ester-5,8,11,14,17-eico + H2O => cholesterol + EPA + H+  (endoplasmic reticulum)
   Genes: LIPA or CEL

134. Acyl Coenzyme A:Cholesterol O-Acyltransferase (HMR_3665), EC 2.3.1.26
   (7Z,10Z,13Z,16Z,19Z)-docosapentaenoyl-CoA + cholesterol => cholesterol-ester-7,10,13,16,19-docosa + CoA  (endoplasmic reticulum)
   Genes: SOAT1 or SOAT2

135. Steryl-Ester Acylhydrolase (HMR_3724), EC 3.1.1.13
   cholesterol-ester-7,10,13,16,19-docosa + H2O => cholesterol + DPA + H+  (endoplasmic reticulum)
   Genes: LIPA or CEL

136. Acyl Coenzyme A:Cholesterol O-Acyltransferase (HMR_3666), EC 2.3.1.26
   (9Z,12Z,15Z,18Z,21Z)-tetracosapentaenoyl-CoA + cholesterol => cholesterol-ester-9,12,15,18,21-tetra + CoA  (endoplasmic reticulum)
   Genes: SOAT1 or SOAT2

137. Steryl-Ester Acylhydrolase (HMR_3725), EC 3.1.1.13
   cholesterol-ester-9,12,15,18,21-tetra + H2O => (9Z,12Z,15Z,18Z,21Z)-TPA + cholesterol + H+  (endoplasmic reticulum)
   Genes: LIPA or CEL

138. Acyl Coenzyme A:Cholesterol O-Acyltransferase (HMR_3667), EC 2.3.1.26
   (6Z,9Z,12Z,15Z,18Z,21Z)-tetracosahexaenoyl-CoA + cholesterol => cholesterol-ester-6,9,12,15,18,21-tetra + CoA  (endoplasmic reticulum)
   Genes: SOAT1 or SOAT2

139. Steryl-Ester Acylhydrolase (HMR_3726), EC 3.1.1.13
   cholesterol-ester-6,9,12,15,18,21-tetra + H2O => (6Z,9Z,12Z,15Z,18Z,21Z)-THA + cholesterol + H+  (endoplasmic reticulum)
   Genes: LIPA or CEL

140. Acyl Coenzyme A:Cholesterol O-Acyltransferase (HMR_3668), EC 2.3.1.26
   (4Z,7Z,10Z,13Z,16Z,19Z)-docosahexaenoyl-CoA + cholesterol => cholesterol-ester-4,7,10,13,16,19-doco + CoA  (endoplasmic reticulum)
   Genes: SOAT1 or SOAT2

141. Steryl-Ester Acylhydrolase (HMR_3727), EC 3.1.1.13
   cholesterol-ester-4,7,10,13,16,19-doco + H2O => cholesterol + DHA + H+  (endoplasmic reticulum)
   Genes: LIPA or CEL

142. Acyl Coenzyme A:Cholesterol O-Acyltransferase (HMR_3669), EC 2.3.1.26
   (11Z,14Z,17Z)-eicosatrienoyl-CoA + cholesterol => cholesterol-ester-11,14,17-eico + CoA  (endoplasmic reticulum)
   Genes: SOAT1 or SOAT2

143. Steryl-Ester Acylhydrolase (HMR_3728), EC 3.1.1.13
   cholesterol-ester-11,14,17-eico + H2O => (11Z,14Z,17Z)-eicosatrienoic acid + cholesterol + H+  (endoplasmic reticulum)
   Genes: LIPA or CEL

144. Acyl Coenzyme A:Cholesterol O-Acyltransferase (HMR_3670), EC 2.3.1.26
   13,16,19-docosatrienoyl-CoA + cholesterol => cholesterol-ester-13,16,19-doco + CoA  (endoplasmic reticulum)
   Genes: SOAT1 or SOAT2

145. Steryl-Ester Acylhydrolase (HMR_3729), EC 3.1.1.13
   cholesterol-ester-13,16,19-doco + H2O => 13,16,19-docosatrienoic acid + cholesterol + H+  (endoplasmic reticulum)
   Genes: LIPA or CEL

146. HMR_3671, EC 2.3.1.26
   10,13,16,19-docosatetraenoyl-CoA + cholesterol => cholesterol-ester-10,13,16,19-docosa + CoA  (endoplasmic reticulum)
   Genes: SOAT1 or SOAT2

147. HMR_3672, EC 2.3.1.26
   12,15,18,21-tetracosatetraenoyl-CoA + cholesterol => cholesterol-ester-12,15,18,21-tetracosa + CoA  (endoplasmic reticulum)
   Genes: SOAT1 or SOAT2

148. HMR_3731, EC 3.1.1.13
   cholesterol-ester-12,15,18,21-tetracosa + H2O => 12,15,18,21-tetracosatetraenoic acid + cholesterol + H+  (endoplasmic reticulum)
   Genes: LIPA or CEL

149. HMR_3673, EC 2.3.1.26
   cholesterol + linoleoyl-CoA => cholesterol-ester-lin + CoA  (endoplasmic reticulum)
   Genes: SOAT1 or SOAT2
   Evidence: PMID 2760547, 7822296, 9242919

150. HMR_3732, EC 3.1.1.13
   cholesterol-ester-lin + H2O => cholesterol + H+ + linoleate  (endoplasmic reticulum)
   Genes: LIPA or CEL
   Evidence: PMID 11230747, 8112342

151. HMR_3674, EC 2.3.1.26
   cholesterol + gamma-linolenoyl-CoA => cholesterol-ester-gamma-lin + CoA  (endoplasmic reticulum)
   Genes: SOAT1 or SOAT2
   Evidence: PMID 2760547, 7822296, 9242919

152. HMR_3733, EC 3.1.1.13
   cholesterol-ester-gamma-lin + H2O => cholesterol + gamma-linolenate + H+  (endoplasmic reticulum)
   Genes: LIPA or CEL
   Evidence: PMID 11230747, 8112342

153. Acyl Coenzyme A:Cholesterol O-Acyltransferase (HMR_3675), EC 2.3.1.26
   cholesterol + dihomo-gamma-linolenoyl-CoA => cholesterol-ester-dihomo-gamma + CoA  (endoplasmic reticulum)
   Genes: SOAT1 or SOAT2

154. Steryl-Ester Acylhydrolase (HMR_3734), EC 3.1.1.13
   cholesterol-ester-dihomo-gamma + H2O => cholesterol + dihomo-gamma-linolenate + H+  (endoplasmic reticulum)
   Genes: LIPA or CEL

155. HMR_3676, EC 2.3.1.26
   arachidonyl-CoA + cholesterol => cholesterol-ester-arach + CoA  (endoplasmic reticulum)
   Genes: SOAT1 or SOAT2
   Evidence: PMID 2760547, 7822296, 9242919

156. HMR_3735, EC 3.1.1.13
   cholesterol-ester-arach + H2O => arachidonate + cholesterol + H+  (endoplasmic reticulum)
   Genes: LIPA or CEL
   Evidence: PMID 11230747, 8112342

157. Acyl Coenzyme A:Cholesterol O-Acyltransferase (HMR_3677), EC 2.3.1.26
   (7Z,10Z,13Z,16Z)-docosatetraenoyl-CoA + cholesterol => cholesterol-ester-7,10,13,16-docosa + CoA  (endoplasmic reticulum)
   Genes: SOAT1 or SOAT2

158. Steryl-Ester Acylhydrolase (HMR_3736), EC 3.1.1.13
   cholesterol-ester-7,10,13,16-docosa + H2O => adrenic acid + cholesterol + H+  (endoplasmic reticulum)
   Genes: LIPA or CEL

159. Acyl Coenzyme A:Cholesterol O-Acyltransferase (HMR_3678), EC 2.3.1.26
   (9Z,12Z,15Z,18Z)-tetracosatetraenoyl-CoA + cholesterol => cholesterol-ester-9,12,15,18-tetraco + CoA  (endoplasmic reticulum)
   Genes: SOAT1 or SOAT2

160. Steryl-Ester Acylhydrolase (HMR_3737), EC 3.1.1.13
   cholesterol-ester-9,12,15,18-tetraco + H2O => (9Z,12Z,15Z,18Z)-TTA + cholesterol + H+  (endoplasmic reticulum)
   Genes: LIPA or CEL

161. Acyl Coenzyme A:Cholesterol O-Acyltransferase (HMR_3679), EC 2.3.1.26
   (6Z,9Z,12Z,15Z,18Z)-tetracosapentaenoyl-CoA + cholesterol => cholesterol-ester-6,9,12,15,18-tetraco + CoA  (endoplasmic reticulum)
   Genes: SOAT1 or SOAT2

162. Steryl-Ester Acylhydrolase (HMR_3738), EC 3.1.1.13
   cholesterol-ester-6,9,12,15,18-tetraco + H2O => (6Z,9Z,12Z,15Z,18Z)-TPA + cholesterol + H+  (endoplasmic reticulum)
   Genes: LIPA or CEL

163. Acyl Coenzyme A:Cholesterol O-Acyltransferase (HMR_3680), EC 2.3.1.26
   (4Z,7Z,10Z,13Z,16Z)-docosapentaenoyl-CoA + cholesterol => cholesterol-ester-4,7,10,13,16-docosa + CoA  (endoplasmic reticulum)
   Genes: SOAT1 or SOAT2

164. Steryl-Ester Acylhydrolase (HMR_3739), EC 3.1.1.13
   cholesterol-ester-4,7,10,13,16-docosa + H2O => (4Z,7Z,10Z,13Z,16Z)-DPA + cholesterol + H+  (endoplasmic reticulum)
   Genes: LIPA or CEL

165. Acyl Coenzyme A:Cholesterol O-Acyltransferase (HMR_3681), EC 2.3.1.26
   (11Z,14Z)-eicosadienoyl-CoA + cholesterol => cholesterol-ester-11,14-eicosa + CoA  (endoplasmic reticulum)
   Genes: SOAT1 or SOAT2

166. Steryl-Ester Acylhydrolase (HMR_3740), EC 3.1.1.13
   cholesterol-ester-11,14-eicosa + H2O => (11Z,14Z)-eicosadienoic acid + cholesterol + H+  (endoplasmic reticulum)
   Genes: LIPA or CEL

167. Acyl Coenzyme A:Cholesterol O-Acyltransferase (HMR_3682), EC 2.3.1.26
   (13Z,16Z)-docosadienoyl-CoA + cholesterol => cholesterol-ester-13,16-docosa + CoA  (endoplasmic reticulum)
   Genes: SOAT1 or SOAT2

168. Steryl-Ester Acylhydrolase (HMR_3741), EC 3.1.1.13
   cholesterol-ester-13,16-docosa + H2O => (13Z,16Z)-docosadienoic acid + cholesterol + H+  (endoplasmic reticulum)
   Genes: LIPA or CEL

169. HMR_3683, EC 2.3.1.26
   10,13,16-docosatrienoyl-CoA + cholesterol => cholesterol-ester-10,13,16-docosa + CoA  (endoplasmic reticulum)
   Genes: SOAT1 or SOAT2

170. HMR_3742, EC 3.1.1.13
   cholesterol-ester-10,13,16-docosa + H2O => 10,13,16-docosatriynoic acid + cholesterol + H+  (endoplasmic reticulum)
   Genes: LIPA or CEL

171. HMR_3539, EC 3.1.1.13
   cholesterol-ester-tridec + H2O => cholesterol + H+ + tridecylic acid  (lysosome)
   Genes: LIPA or CEL

172. HMR_3544, EC 3.1.1.13
   cholesterol-ester-penta + H2O => cholesterol + H+ + pentadecylic acid  (lysosome)
   Genes: LIPA or CEL

173. HMR_3545, EC 3.1.1.13
   cholesterol-ester-palm + H2O => cholesterol + H+ + palmitate  (lysosome)
   Genes: LIPA or CEL
   Evidence: PMID 11230747, 8112342

174. HMR_3547, EC 3.1.1.13
   cholesterol-ester-palmn + H2O => cholesterol + H+ + palmitolate  (lysosome)
   Genes: LIPA or CEL

175. HMR_3551, EC 3.1.1.13
   cholesterol-ester-stea + H2O => cholesterol + H+ + stearate  (lysosome)
   Genes: LIPA or CEL
   Evidence: PMID 11230747, 8112342

176. HMR_3552, EC 3.1.1.13
   cholesterol-ester-ol + H2O => cholesterol + H+ + oleate  (lysosome)
   Genes: LIPA or CEL
   Evidence: PMID 11230747, 8112342

177. HMR_3558, EC 3.1.1.13
   cholesterol-ester-nanode + H2O => cholesterol + H+ + nonadecylic acid  (lysosome)
   Genes: LIPA or CEL

178. HMR_3569, EC 3.1.1.13
   cholesterol-ester-trico + H2O => cholesterol + H+ + tricosanoic acid  (lysosome)
   Genes: LIPA or CEL

179. HMR_3570, EC 3.1.1.13
   cholesterol-ester-tetraco + H2O => cholesterol + H+ + lignocerate  (lysosome)
   Genes: LIPA or CEL